Organism: Lysobacter silvisoli. Proteins placed by automatic annotation (unreviewed entries).

Sub-pathway: L-glutamate from L-proline
Step 2 of 2: L-glutamate gamma-semialdehyde dehydrogenase (EC 1.2.1.88); proline dehydrogenase (EC 1.5.5.2). Genes: DX914_19730 (A0A371JWW8)
  L-glutamate 5-semialdehyde + NAD(+) + H2O = L-glutamate + NADH + 2 H(+) [RHEA:30235]
  L-proline + a quinone = (S)-1-pyrroline-5-carboxylate + a quinol + H(+) [RHEA:23784]

Pathway: L-proline degradation into L-glutamate (amino-acid degradation) in Lysobacter silvisoli.
